One subsystem of Gut microbiome atlas model msp_1482, a genome-scale metabolic model of unclassified Bacteroides (metagenomic species pangenome msp_1482): 3 reactions.
The model file names no subsystems; reactions are grouped by the subsystem or pathway that their identifiers have in BiGG, VMH, KEGG or MetaCyc, so a group may be only a fragment of its pathway.

1. ATP:sulfate adenylyltransferase, EC 2.7.7.4
   ATP + Selenate <=> PPi + Adenylylselenate  (cytosol)

2. Selenocystathionine L-homocysteine-lyase (deaminating), EC 4.4.1.8
   H2O + Selenocystathionine => NH3 + Pyruvate + Selenohomocysteine  (cytosol)

3. Hydrogen selenide:NADP+ oxidoreductase, EC 1.8.1.-
   3 NADPH + 3 H+ + Selenite => 3 H2O + 3 NADP + Selenide  (cytosol)

Subsystem: Selenocompound metabolism